Pathway: Arginine and proline metabolism - Mycolicibacterium vaccae
KEGG pathway mvq00330
Organism: Mycolicibacterium vaccae (Prokaryotes > Bacteria > Actinomycetota > Mycolicibacterium)
The steps and any description are KEGG's general ones. This genome's genes are matched to them by orthology.
Class: Metabolism > Amino acid metabolism

## Proline metabolism (module M00972, complete in this genome)
(1) L-Ornithine <=> L-Glutamate 5-semialdehyde. L-Ornithine + 2-Oxoglutarate <=> L-Glutamate 5-semialdehyde + L-Glutamate (R00667, EC 2.6.1.13). Catalysed by ornithine--oxo-acid transaminase: MYVA_1092.
(2) L-Glutamate 5-semialdehyde <=> (S)-1-Pyrroline-5-carboxylate. L-Glutamate 5-semialdehyde <=> (S)-1-Pyrroline-5-carboxylate + H2O (R03314). Non-enzymatic.
(3) (S)-1-Pyrroline-5-carboxylate <=> L-Proline. L-Proline + NAD+ <=> (S)-1-Pyrroline-5-carboxylate + NADH + H+ (R01248, EC 1.5.1.2). Catalysed by pyrroline-5-carboxylate reductase: MYVA_0680. Alternatively: L-Proline + NADP+ <=> (S)-1-Pyrroline-5-carboxylate + NADPH + H+ (R01251, EC 1.5.1.2). Catalysed by pyrroline-5-carboxylate reductase: MYVA_0680.
(4) L-Proline => (S)-1-Pyrroline-5-carboxylate. L-Proline + Quinone <=> (S)-1-Pyrroline-5-carboxylate + Hydroquinone (R01253, EC 1.5.5.2). Catalysed by proline dehydrogenase: MYVA_4301.

## Proline biosynthesis, glutamate => proline (module M00015, complete in this genome)
(1) L-Glutamate => L-Glutamyl 5-phosphate. ATP + L-Glutamate <=> ADP + L-Glutamyl 5-phosphate (R00239, EC 2.7.2.11). Catalysed by glutamate 5-kinase: MYVA_3772.
(2) L-Glutamyl 5-phosphate => L-Glutamate 5-semialdehyde. L-Glutamate 5-semialdehyde + Orthophosphate + NADP+ <=> L-Glutamyl 5-phosphate + NADPH + H+ (R03313, EC 1.2.1.41). Catalysed by glutamate-5-semialdehyde dehydrogenase: proA (MYVA_3765).
(3) L-Glutamate 5-semialdehyde <=> (S)-1-Pyrroline-5-carboxylate. L-Glutamate 5-semialdehyde <=> (S)-1-Pyrroline-5-carboxylate + H2O (R03314). Non-enzymatic.
(4) (S)-1-Pyrroline-5-carboxylate <=> L-Proline. Reaction R01251 (MYVA_0680), as in step 3 of module M00972.

## Polyamine biosynthesis, arginine => ornithine => putrescine (module M00134, complete in this genome)
(1) L-Arginine => L-Ornithine. L-Arginine + 2 H2O <=> L-Ornithine + CO2 + 2 Ammonia (R13308, EC 3.5.3.27). Catalysed by arginine dihydrolase: MYVA_1093.
(2) L-Ornithine => Putrescine. L-Ornithine <=> Putrescine + CO2 (R00670, EC 4.1.1.17). Catalysed by ornithine decarboxylase: MYVA_4693.

## GABA biosynthesis, eukaryotes, putrescine => GABA (module M00135, partly present)
(1) Putrescine => N-Acetylputrescine. Reaction R01156. No gene is listed for this step.
(2) N-Acetylputrescine => N4-Acetylaminobutanal. N-Acetylputrescine + H2O + Oxygen <=> N4-Acetylaminobutanal + Ammonia + Hydrogen peroxide (R04025, EC 1.4.3.4). Catalysed by monoamine oxidase: MYVA_1703, MYVA_5155, MYVA_5496.
(3) N4-Acetylaminobutanal => 4-Acetamidobutanoate. N4-Acetylaminobutanal + NAD+ + H2O <=> 4-Acetamidobutanoate + NADH + H+ (R05050, EC 1.2.1.3). Catalysed by aldehyde dehydrogenase (NAD+): MYVA_1905, MYVA_0102, MYVA_5039, MYVA_4771, MYVA_1655, MYVA_1795, MYVA_2144, aldA_2 (MYVA_2088), aldA1 (MYVA_3720), aldA2 (MYVA_3735), MYVA_3950, MYVA_0249, MYVA_0314.
(4) 4-Acetamidobutanoate => 4-Aminobutanoate. Reaction R01987. No gene is listed for this step.

## Further reactions
- Agmatine => Putrescine. Agmatine + H2O <=> Putrescine + Urea (R01157, EC 3.5.3.11). Catalysed by agmatinase: MYVA_3046.
- gamma-Glutamyl-gamma-aminobutyraldehyde => 4-(L-gamma-Glutamylamino)butanoate. gamma-Glutamyl-gamma-aminobutyraldehyde + NAD+ + H2O <=> 4-(L-gamma-Glutamylamino)butanoate + NADH + H+ (R07417, EC 1.2.1.99). Catalysed by 4-(gamma-glutamylamino)butanal dehydrogenase: aldH (MYVA_5916).
- gamma-Glutamyl-gamma-aminobutyraldehyde => 4-(L-gamma-Glutamylamino)butanoate. gamma-Glutamyl-gamma-aminobutyraldehyde + NADP+ + H2O <=> 4-(L-gamma-Glutamylamino)butanoate + NADPH + H+ (R07418, EC 1.2.1.99). Catalysed by 4-(gamma-glutamylamino)butanal dehydrogenase: aldH.
- L-Glutamate 5-semialdehyde => L-Glutamate. L-Glutamate 5-semialdehyde + NADP+ + H2O <=> L-Glutamate + NADPH + H+ (R13148, EC 1.2.1.88). Catalysed by 1-pyrroline-5-carboxylate dehydrogenase: pruA (MYVA_4302).
- 4-Guanidinobutanamide => 4-Guanidinobutanoate. 4-Guanidinobutanamide + H2O <=> 4-Guanidinobutanoate + Ammonia (R03180, EC 3.5.1.4). Catalysed by amidase: MYVA_2132, MYVA_3387, MYVA_3648, MYVA_0904, amdA (MYVA_4459), nylA (MYVA_4933), MYVA_5751, gatA1 (MYVA_0395).
- 4-Aminobutyraldehyde => 4-Aminobutanoate. 4-Aminobutyraldehyde + NADP+ + H2O <=> 4-Aminobutanoate + NADPH + H+ (R01986, EC 1.2.1.3). Catalysed by aldehyde dehydrogenase (NAD+): MYVA_1905, MYVA_0102, MYVA_5039, MYVA_4771, MYVA_1655, MYVA_1795, MYVA_2144, aldA_2, aldA1, aldA2, MYVA_3950, MYVA_0249, MYVA_0314.
- 4-Aminobutyraldehyde => 4-Aminobutanoate. 4-Aminobutyraldehyde + NAD+ + H2O <=> 4-Aminobutanoate + NADH + H+ (R02549, EC 1.2.1.3). Catalysed by aldehyde dehydrogenase (NAD+): MYVA_1905, MYVA_0102, MYVA_5039, MYVA_4771, MYVA_1655, MYVA_1795, MYVA_2144, aldA_2, aldA1, aldA2, MYVA_3950, MYVA_0249, MYVA_0314.
- Putrescine => 4-Aminobutyraldehyde. Putrescine + Pyruvate <=> 4-Aminobutyraldehyde + L-Alanine (R08714, EC 2.6.1.113). Catalysed by putrescine---pyruvate transaminase: MYVA_5917.
- Creatinine <=> Creatine. Creatinine + H2O <=> Creatine (R01884, EC 3.5.2.10). Catalysed by creatinine amidohydrolase: MYVA_1360.
- Creatinine => N-Methylhydantoin. Creatinine + H2O <=> N-Methylhydantoin + Ammonia (R02922, EC 3.5.4.21). Catalysed by cytosine/creatinine deaminase: MYVA_3854.
- N-Methylhydantoin <=> N-Carbamoylsarcosine. ATP + N-Methylhydantoin + 2 H2O <=> ADP + Orthophosphate + N-Carbamoylsarcosine (R03187, EC 3.5.2.14). Catalysed by N-methylhydantoinase A: hyuA (MYVA_2506); N-methylhydantoinase B: hyuB (MYVA_2507).
- L-Glutamate 5-semialdehyde => L-Glutamate. L-Glutamate 5-semialdehyde + NAD+ + H2O <=> L-Glutamate + NADH + H+ (R00245, EC 1.2.1.88). Catalysed by 1-pyrroline-5-carboxylate dehydrogenase: pruA.
- (S)-1-Pyrroline-5-carboxylate => L-Glutamate. (S)-1-Pyrroline-5-carboxylate + NAD+ + 2 H2O <=> L-Glutamate + NADH + H+ (R00707, EC 1.2.1.88). Catalysed by 1-pyrroline-5-carboxylate dehydrogenase: pruA.
- L-1-Pyrroline-3-hydroxy-5-carboxylate => Hydroxyproline. Hydroxyproline + NAD+ <=> L-1-Pyrroline-3-hydroxy-5-carboxylate + NADH + H+ (R03291, EC 1.5.1.2). Catalysed by pyrroline-5-carboxylate reductase: MYVA_0680.
- L-1-Pyrroline-3-hydroxy-5-carboxylate => Hydroxyproline. Hydroxyproline + NADP+ <=> L-1-Pyrroline-3-hydroxy-5-carboxylate + NADPH + H+ (R03293, EC 1.5.1.2). Catalysed by pyrroline-5-carboxylate reductase: MYVA_0680.
- L-4-Hydroxyglutamate semialdehyde => L-erythro-4-Hydroxyglutamate. L-erythro-4-Hydroxyglutamate + NADH + H+ <=> L-4-Hydroxyglutamate semialdehyde + NAD+ + H2O (R05051, EC 1.2.1.88). Catalysed by 1-pyrroline-5-carboxylate dehydrogenase: pruA.
- L-1-Pyrroline-3-hydroxy-5-carboxylate => L-erythro-4-Hydroxyglutamate. L-1-Pyrroline-3-hydroxy-5-carboxylate + NAD+ + 2 H2O <=> L-erythro-4-Hydroxyglutamate + NADH + H+ (R04444, EC 1.2.1.88). Catalysed by 1-pyrroline-5-carboxylate dehydrogenase: pruA.
- L-1-Pyrroline-3-hydroxy-5-carboxylate => L-erythro-4-Hydroxyglutamate. L-1-Pyrroline-3-hydroxy-5-carboxylate + NADP+ + 2 H2O <=> L-erythro-4-Hydroxyglutamate + NADPH + H+ (R04445, EC 1.2.1.88). Catalysed by 1-pyrroline-5-carboxylate dehydrogenase: pruA.
- Peptide => L-Proline. Peptide + H2O <=> L-Proline + Peptide (R00135, EC 3.4.11.5). Catalysed by proline iminopeptidase: MYVA_4215.

## Other genes on the map
- speB1 (MYVA_0156): guanidinobutyrase [K25365; EC 3.5.3.7, 3.5.3.10]
- speB2 (MYVA_2466): guanidinobutyrase [K25365; EC 3.5.3.7, 3.5.3.10]
- MYVA_0033: guanidinobutyrase [K25365; EC 3.5.3.7, 3.5.3.10]

## Modules complete in this genome
- Polyamine biosynthesis, arginine => ornithine => putrescine (M00134)
- Proline biosynthesis, glutamate => proline (M00015)
- Proline degradation, proline => glutamate (M00970)
- Proline metabolism (M00972)
